Organism: Homo sapiens
Evidence: text mining, prediction, high-throughput screens or automatic expansion of pathway diagrams; not curated as such by hand

Text-mined or predicted regulation:
- Transcription factors without a cited paper, each regulates transcription of [this gene product]: CEBPA, CTCF, FOS, GATA2, GATA3, HNF4A [PAZAR, DoRothEA confidence D]; E2F1 [ENCODE-proximal]; FOXA1, TFAP2C [ARACNe-GTEx, PAZAR, DoRothEA confidence D]

Target: PLEK2
Identifier: Q9NYT0
Protein name: Pleckstrin-2